A KEGG organism pathway
Organism: Paenibacillus elgii (Prokaryotes > Bacteria > Bacilli > Paenibacillus)
Genes are placed on KEGG's reference pathway by orthology. The organism may not use every step.
Only part of this genome's gene assignments is listed here.

## Reactions
  di-trans,poly-cis-Undecaprenyl diphosphate => di-trans,poly-cis-Undecaprenyl phosphate. di-trans,poly-cis-Undecaprenyl diphosphate + H2O <=> di-trans,poly-cis-Undecaprenyl phosphate + Orthophosphate (R05627, EC 3.6.1.27). Catalysed by undecaprenyl-diphosphatase: ACJ7K1_10615.

The pathway described above: Teichoic acid biosynthesis - Paenibacillus elgii
KEGG pathway pelg00552
Class: Metabolism > Glycan biosynthesis and metabolism
